Organism: Paenibacillus agri. Proteins placed by automatic annotation (unreviewed entries).

Sub-pathway: D-alanine from L-alanine
Step 1 of 1: alanine racemase (EC 5.1.1.1). Genes: alr (HPT30_03285, A0A850EG34)
  L-alanine = D-alanine [RHEA:20249]

Pathway: D-alanine biosynthesis (amino-acid biosynthesis) in Paenibacillus agri.
